A KEGG organism pathway
Organism: Thermoflexus hugenholtzii (Prokaryotes > Bacteria > Chloroflexota > Thermoflexus)
The steps and any description are KEGG's general ones. This genome's genes are matched to them by orthology.
Only part of this genome's gene assignments is listed here.

[Interactions and regulation (reference wiring, genes placed by orthology)]
- Cobamide coenzyme binds meaB.

[Genes]
- meaB (KNN16_14325): GTPase [K07588; EC 3.6.5.-]

This pathway is Cobalamin transport and metabolism - Thermoflexus hugenholtzii.
KEGG pathway thug04980
Class: Organismal Systems > Digestive system
